Lipid metabolism > lipid transport > plastidial lipid import > TGD4 lipid trafficking cofactor
Arabidopsis thaliana, MapMan bin assignment (Mercator4 X4, Ensembl Plants 39)

Identifier: 5.8.1.2
Parent bin: Lipid metabolism > lipid transport > plastidial lipid import

Genes assigned to this bin (1):
- PDE320 (pigment defective 320)
